# Valine, leucine and isoleucine biosynthesis - Sporomusa malonica
KEGG pathway smaw00290
Organism: Sporomusa malonica (Prokaryotes > Bacteria > other Bacillota > Sporomusa)
The steps and any description are KEGG's general ones. This genome's genes are matched to them by orthology.
Only part of this genome's gene assignments is listed here.
Class: Metabolism > Amino acid metabolism

Reactions:
  Pyruvate => (S)-2-Acetolactate. (S)-2-Acetolactate + CO2 <=> 2 Pyruvate (R00226, EC 2.2.1.6). Catalysed by acetolactate synthase I/III small subunit: ilvH_2 (SMWOGL2_08850).
  2-Oxobutanoate => (S)-2-Aceto-2-hydroxybutanoate. Pyruvate + 2-Oxobutanoate <=> (S)-2-Aceto-2-hydroxybutanoate + CO2 (R08648, EC 2.2.1.6). Catalysed by acetolactate synthase I/III small subunit: ilvH_2.
